EMBL GEMs Brevinema andersonii ATCC 43811: Threonine and Lysine Metabolism
Organism: Brevinema andersonii ATCC 43811
5 reactions and 1 gene.
The model file names no subsystems; reactions are grouped by the subsystem or pathway that their identifiers have in BiGG, VMH, KEGG or MetaCyc, so a group may be only a fragment of its pathway.

- L-Aspartate 4-semialdehyde + NADP+ + Phosphate <-> 4-Phospho-L-aspartate + H+ + NADPH in the cytosol. Aspartate-semialdehyde dehydrogenase (EC 1.2.1.11), no gene assigned.
- L-Aspartate + ATP <-> 4-Phospho-L-aspartate + ADP in the cytosol. Aspartate kinase (EC 2.7.2.4), no gene assigned.
- L-Allo-threonine + NADP+ <-> L-2-Amino-3-oxobutanoate + H+ + NADPH in the cytosol. L-allo-threonine dehydrogenase (EC 1.1.1.381), no gene assigned.
- ATP + L-Homoserine -> ADP + H+ + O-Phospho-L-homoserine in the cytosol. Homoserine kinase (EC 2.7.1.39), no gene assigned.
- H2O + O-Phospho-L-homoserine -> Phosphate + L-Threonine in the cytosol. Threonine synthase (EC 4.2.3.1), encoded by WP_092318232.1.